A KEGG organism pathway
Organism: Streptomyces vinaceusdrappus (Prokaryotes > Bacteria > Actinomycetota > Streptomyces)
Projected from a reference pathway through KEGG orthologs, so not all of it need apply to this organism.
Only part of this genome's gene assignments is listed here.

## Reactions
* Homogentisate => 4-Maleylacetoacetate. Homogentisate + Oxygen <=> 4-Maleylacetoacetate (R02519, EC 1.13.11.5). Catalysed by homogentisate 1,2-dioxygenase: hmgA (N6Q81_08005).
* Tyramine => 4-Hydroxyphenylacetaldehyde. Tyramine + H2O + Oxygen <=> 4-Hydroxyphenylacetaldehyde + Ammonia + Hydrogen peroxide (R02382, EC 1.4.3.4). Catalysed by monoamine oxidase: N6Q81_01360.
* Maleylpyruvate <=> 3-Fumarylpyruvate (R03868, EC 5.2.1.4). Catalysed by maleylpyruvate isomerase: N6Q81_09325.
* Dopamine => 3,4-Dihydroxyphenylacetaldehyde. Dopamine + H2O + Oxygen <=> 3,4-Dihydroxyphenylacetaldehyde + Ammonia + Hydrogen peroxide (R04300, EC 1.4.3.4). Catalysed by monoamine oxidase: N6Q81_01360.
* 3-Methoxytyramine => 3-Methoxy-4-hydroxyphenylacetaldehyde. 3-Methoxytyramine + H2O + Oxygen <=> 3-Methoxy-4-hydroxyphenylacetaldehyde + Hydrogen peroxide + Ammonia (R04890, EC 1.4.3.4). Catalysed by monoamine oxidase: N6Q81_01360.
* L-Noradrenaline => 3,4-Dihydroxymandelaldehyde. L-Noradrenaline + H2O + Oxygen <=> 3,4-Dihydroxymandelaldehyde + Ammonia + Hydrogen peroxide (R02532, EC 1.4.3.4). Catalysed by monoamine oxidase: N6Q81_01360.
* L-Normetanephrine => 3-Methoxy-4-hydroxyphenylglycolaldehyde. L-Normetanephrine + H2O + Oxygen <=> 3-Methoxy-4-hydroxyphenylglycolaldehyde + Ammonia + Hydrogen peroxide (R04893, EC 1.4.3.4). Catalysed by monoamine oxidase: N6Q81_01360.
* L-Adrenaline => 3,4-Dihydroxymandelaldehyde. L-Adrenaline + H2O + Oxygen <=> 3,4-Dihydroxymandelaldehyde + Methylamine + Hydrogen peroxide (R02919, EC 1.4.3.4). Catalysed by monoamine oxidase: N6Q81_01360.
* L-Metanephrine => 3-Methoxy-4-hydroxyphenylglycolaldehyde. L-Metanephrine + H2O + Oxygen <=> 3-Methoxy-4-hydroxyphenylglycolaldehyde + Hydrogen peroxide + Methylamine (R04894, EC 1.4.3.4). Catalysed by monoamine oxidase: N6Q81_01360.
* 3,4-Dihydroxyphenylethyleneglycol <=> 3,4-Dihydroxymandelaldehyde. 3,4-Dihydroxyphenylethyleneglycol + NAD+ <=> 3,4-Dihydroxymandelaldehyde + NADH + H+ (R04880, EC 1.1.1.1). Catalysed by acetaldehyde dehydrogenase / alcohol dehydrogenase: adhE (N6Q81_00525); alcohol dehydrogenase, propanol-preferring: adhP (N6Q81_00455).

This pathway is Tyrosine metabolism - Streptomyces vinaceusdrappus.
KEGG pathway svq00350
Class: Metabolism > Amino acid metabolism
